Organism: Mitsuokella multacida DSM 20544
Category: Metabolite Pathway / Metabolic
Propagated by homology from SMP0290485

## Summary
The areCBA operon in Acinetobacter sp. strain ADP1 is activated in response to the presence of aromatic compounds, particularly benzyl acetate, which diffuses into the bacterial cell when its extracellular concentration reaches a threshold level. Upon entry into the cell, benzyl acetate serves as an inducer that triggers the transcriptional activation of the operon through the action of the regulatory protein AreR. AreR, a member of the NtrC/XylR family, binds to specific regulatory sequences located upstream of the promoter region of the areCBA operon, enhancing the RNA polymerase recruitment and initiation of transcription. The operon comprises three genes: areA, areB, and areC. The AreA protein, an esterase, catalyzes the hydrolysis of benzyl acetate, converting it into benzyl alcohol and acetic acid, thereby initiating the degradation process. Subsequently, the alcohol is converted into benzaldehyde by the action of AreB, an alcohol dehydrogenase, which facilitates the oxidation of benzyl alcohol to its corresponding aldehyde. Finally, AreC, a dehydrogenase, further processes benzaldehyde into salicylate, which integrates into the β-ketoadipate pathway for subsequent degradation, allowing the bacteria to utilize these aromatic compounds as carbon sources. This structured sequence of reactions, coupled with AreR's regulatory function, ensures efficient catabolism of benzyl alkanoates, allowing Acinetobacter sp. strain ADP1 to thrive in environments rich in these compounds. The coordinate induction of the areCBA operon through AreR exemplifies a finely tuned mechanism that responds dynamically to environmental cues, ultimately facilitating the bacterium's adaptability and metabolic versatility.

## Compounds and other labels in the diagram
Acetic acid; Benzaldehyde; Benzyl acetate; Benzyl alcohol; Hydrogen Ion; NAD; NADH; Promoter; Water

Pathway: Catabolism of benzyl esters into benzoates (areCBA operon) (SMP0536908)